Citrate cycle (TCA cycle) - Camellia sinensis (tea plant)
KEGG pathway csin00020
Organism: Camellia sinensis (tea plant) (Eukaryotes > Plants > Eudicots > Tea family)
Derived from the reference map by orthology, which does not show that the pathway is active here.
Class: Metabolism > Carbohydrate metabolism

The citrate cycle (TCA cycle, Krebs cycle) is an important aerobic pathway for the final steps of the oxidation of carbohydrates and fatty acids. The cycle starts with acetyl-CoA, the activated form of acetate, derived from glycolysis and pyruvate oxidation for carbohydrates and from beta oxidation of fatty acids. The two-carbon acetyl group in acetyl-CoA is transferred to the four-carbon compound of oxaloacetate to form the six-carbon compound of citrate. In a series of reactions two carbons in citrate are oxidized to CO2 and the reaction pathway supplies NADH for use in the oxidative phosphorylation and other metabolic processes. The pathway also supplies important precursor metabolites including 2-oxoglutarate. At the end of the cycle the remaining four-carbon part is transformed back to oxaloacetate. According to the genome sequence data, many organisms seem to lack genes for the full cycle, but contain genes for specific segments.

Citrate cycle, first carbon oxidation, oxaloacetate => 2-oxoglutarate (module M00010, complete in this genome)
1. Oxaloacetate + Acetyl-CoA <=> Citrate. Citrate + CoA <=> Acetyl-CoA + H2O + Oxaloacetate (R00351, EC 2.3.3.1). Catalysed by citrate synthase: 114255790, 114272994, 114294490, 114304692, ATCS (114310501).
2. Citrate <=> Isocitrate. Citrate <=> cis-Aconitate + H2O (R01325, EC 4.2.1.3). Catalysed by aconitate hydratase: 114260938, 114263909. Then: Isocitrate <=> cis-Aconitate + H2O (R01900, EC 4.2.1.3). Catalysed by aconitate hydratase: 114260938, 114263909. Alternatively: Citrate <=> Isocitrate (R01324, EC 4.2.1.3). Catalysed by aconitate hydratase: 114260938, 114263909.
3. Isocitrate => 2-Oxoglutarate. Isocitrate + NADP+ <=> Oxalosuccinate + NADPH + H+ (R01899, EC 1.1.1.42). Catalysed by isocitrate dehydrogenase: CICDH (114294895), 114316295, 114318511. Then: Oxalosuccinate <=> 2-Oxoglutarate + CO2 (R00268, EC 1.1.1.42). Catalysed by isocitrate dehydrogenase: CICDH, 114316295, 114318511. Alternatively: Isocitrate + NADP+ <=> 2-Oxoglutarate + CO2 + NADPH + H+ (R00267, EC 1.1.1.42). Catalysed by isocitrate dehydrogenase: CICDH, 114316295, 114318511. Alternatively: Isocitrate + NAD+ <=> 2-Oxoglutarate + CO2 + NADH + H+ (R00709, EC 1.1.1.41). Catalysed by isocitrate dehydrogenase (NAD+): 114269232, 114277614, 114302050, 114308067, 114308280.

Pyruvate oxidation, pyruvate => acetyl-CoA (module M00307, complete in this genome)
1. Pyruvate + Thiamin diphosphate => 2-(alpha-Hydroxyethyl)thiamine diphosphate. Pyruvate + Thiamin diphosphate <=> 2-(alpha-Hydroxyethyl)thiamine diphosphate + CO2 (R00014, EC 1.2.4.1). Catalysed by pyruvate dehydrogenase E1 component subunit alpha: 114267165, 114280504, 114283582; pyruvate dehydrogenase E1 component subunit beta: 114266618, 114288195, 114291723, 114296146, 114314334, 114317106.
2. 2-(alpha-Hydroxyethyl)thiamine diphosphate + Enzyme N6-(lipoyl)lysine <=> [Dihydrolipoyllysine-residue acetyltransferase] S-acetyldihydrolipoyllysine + Thiamin diphosphate (R03270, EC 1.2.4.1). Catalysed by pyruvate dehydrogenase E1 component subunit alpha: 114267165, 114280504, 114283582; pyruvate dehydrogenase E1 component subunit beta: 114266618, 114288195, 114291723, 114296146, 114314334, 114317106.
3. [Dihydrolipoyllysine-residue acetyltransferase] S-acetyldihydrolipoyllysine <=> Acetyl-CoA + Enzyme N6-(dihydrolipoyl)lysine. Acetyl-CoA + Enzyme N6-(dihydrolipoyl)lysine <=> CoA + [Dihydrolipoyllysine-residue acetyltransferase] S-acetyldihydrolipoyllysine (R02569, EC 2.3.1.12). Catalysed by pyruvate dehydrogenase E2 component (dihydrolipoyllysine-residue acetyltransferase): 114270115, 114275545, LTA2 (114286033), LTA3 (114291067).
* Alternative to steps 1-3: Pyruvate => Acetyl-CoA. Pyruvate + CoA + NAD+ <=> Acetyl-CoA + CO2 + NADH + H+ (R00209, EC 1.2.1.104). Catalysed by pyruvate dehydrogenase E1 component subunit alpha: 114267165, 114280504, 114283582; pyruvate dehydrogenase E1 component subunit beta: 114266618, 114288195, 114291723, 114296146, 114314334, 114317106; dihydrolipoyl dehydrogenase: 114258636, 114277661, 114291759; pyruvate dehydrogenase E2 component (dihydrolipoyllysine-residue acetyltransferase): 114270115, 114275545, LTA2, LTA3.
4. Enzyme N6-(dihydrolipoyl)lysine <=> Enzyme N6-(lipoyl)lysine. Enzyme N6-(dihydrolipoyl)lysine + NAD+ <=> Enzyme N6-(lipoyl)lysine + NADH + H+ (R07618, EC 1.8.1.4). Catalysed by dihydrolipoyl dehydrogenase: 114258636, 114277661, 114291759.

Citrate cycle (TCA cycle, Krebs cycle) (module M00009, partly present)
1. Acetyl-CoA + Oxaloacetate <=> Citrate. Reaction R00351 (114255790, 114272994, 114294490, 114304692, ATCS), as in step 1 of module M00010.
2. Citrate <=> Isocitrate. Reaction R01325 (114260938, 114263909), as in step 2 of module M00010. Then: Reaction R01900 (114260938, 114263909), as in step 2 of module M00010. Alternatively: Reaction R01324 (114260938, 114263909), as in step 2 of module M00010.
3. Isocitrate => 2-Oxoglutarate. Reaction R01899 (CICDH, 114316295, 114318511), as in step 3 of module M00010. Then: Reaction R00268 (CICDH, 114316295, 114318511), as in step 3 of module M00010. Alternatively: Reaction R00267 (CICDH, 114316295, 114318511), as in step 3 of module M00010. Alternatively: Reaction R00709 (114269232, 114277614, 114302050, 114308067, 114308280), as in step 3 of module M00010.
4. 2-Oxoglutarate + Enzyme N6-(lipoyl)lysine => [Dihydrolipoyllysine-residue succinyltransferase] S-succinyldihydrolipoyllysine. 2-Oxoglutarate + Thiamin diphosphate <=> 3-Carboxy-1-hydroxypropyl-ThPP + CO2 (R00621, EC 1.2.4.2). Catalysed by 2-oxoglutarate dehydrogenase E1 component: 114323437. Then: 3-Carboxy-1-hydroxypropyl-ThPP + Enzyme N6-(lipoyl)lysine <=> [Dihydrolipoyllysine-residue succinyltransferase] S-succinyldihydrolipoyllysine + Thiamin diphosphate (R03316, EC 1.2.4.2). Catalysed by 2-oxoglutarate dehydrogenase E1 component: 114323437. Alternatively: 2-Oxoglutarate + Enzyme N6-(lipoyl)lysine <=> [Dihydrolipoyllysine-residue succinyltransferase] S-succinyldihydrolipoyllysine + CO2 (R01700, EC 1.2.4.2). Catalysed by 2-oxoglutarate dehydrogenase E1 component: 114323437.
5. [Dihydrolipoyllysine-residue succinyltransferase] S-succinyldihydrolipoyllysine <=> Succinyl-CoA + Enzyme N6-(dihydrolipoyl)lysine. Succinyl-CoA + Enzyme N6-(dihydrolipoyl)lysine <=> CoA + [Dihydrolipoyllysine-residue succinyltransferase] S-succinyldihydrolipoyllysine (R02570, EC 2.3.1.61). Catalysed by 2-oxoglutarate dehydrogenase E2 component (dihydrolipoamide succinyltransferase): 114261644, 114278062, 114294075, 114308596.
6. Enzyme N6-(dihydrolipoyl)lysine <=> Enzyme N6-(lipoyl)lysine. Reaction R07618 (114258636, 114277661, 114291759), as in step 4 of module M00307.
7. Succinyl-CoA <=> Succinate. GTP + Succinate + CoA <=> GDP + Orthophosphate + Succinyl-CoA (R00432, EC 6.2.1.4). Catalysed by succinyl-CoA synthetase alpha subunit: 114268312; succinyl-CoA synthetase beta subunit: 114256362, 114294799. Alternatively: ITP + Succinate + CoA <=> IDP + Orthophosphate + Succinyl-CoA (R00727, EC 6.2.1.4). Catalysed by succinyl-CoA synthetase alpha subunit: 114268312; succinyl-CoA synthetase beta subunit: 114256362, 114294799.
8. Succinate <=> Fumarate. Quinone + Succinate <=> Hydroquinone + Fumarate (R02164, EC 1.3.5.1). Catalysed by succinate dehydrogenase (ubiquinone) flavoprotein subunit: 114274958, 114315156; succinate dehydrogenase (ubiquinone) iron-sulfur subunit: 114274279, 114320040; succinate dehydrogenase (ubiquinone) cytochrome b560 subunit: sdh3 (40867564).
9. Fumarate <=> (S)-Malate. (S)-Malate <=> Fumarate + H2O (R01082, EC 4.2.1.2). Catalysed by fumarate hydratase, class II: 114269090, 114286572.
10. (S)-Malate <=> Oxaloacetate. (S)-Malate + NAD+ <=> Oxaloacetate + NADH + H+ (R00342, EC 1.1.1.37). Catalysed by malate dehydrogenase: 114264061, 114274248, 114279597, 114279625, 114297464, 114318188; malate dehydrogenase: MMDH1 (114279255), 114289779, 114291262, 114294559, 114298316, 114319347, 114319369, 114323322.

Further reactions
* Acetyl-CoA + Oxaloacetate <=> Citrate. ATP + Citrate + CoA <=> ADP + Orthophosphate + Acetyl-CoA + Oxaloacetate (R00352, EC 2.3.3.8). Catalysed by ATP citrate (pro-S)-lyase: 114261649, 114264465, 114270651, 114281561, 114310671, 114313640.
* Oxaloacetate => Phosphoenolpyruvate. ATP + Oxaloacetate <=> ADP + Phosphoenolpyruvate + CO2 (R00341, EC 4.1.1.49). Catalysed by phosphoenolpyruvate carboxykinase (ATP): 114277188, 114323464.

Compounds on the reference map, across all species
Pyruvate; Acetyl-CoA; 2-Oxoglutarate; Oxaloacetate; Succinate; Thiamin diphosphate; Phosphoenolpyruvate; Succinyl-CoA; Fumarate; (S)-Malate; Citrate; Isocitrate; cis-Aconitate; 2-(alpha-Hydroxyethyl)thiamine diphosphate; Oxalosuccinate; 3-Carboxy-1-hydroxypropyl-ThPP; Enzyme N6-(lipoyl)lysine; Enzyme N6-(dihydrolipoyl)lysine; [Dihydrolipoyllysine-residue succinyltransferase] S-succinyldihydrolipoyllysine; [Dihydrolipoyllysine-residue acetyltransferase] S-acetyldihydrolipoyllysine

Modules complete in this genome
* Citrate cycle, first carbon oxidation, oxaloacetate => 2-oxoglutarate (M00010)
* Gluconeogenesis, oxaloacetate => fructose-6P (M00003)
* Pyruvate oxidation, pyruvate => acetyl-CoA (M00307)

Related pathways
* Glycolysis / Gluconeogenesis; Ascorbate and aldarate metabolism; Fatty acid biosynthesis; Fatty acid elongation; Fatty acid degradation; Oxidative phosphorylation; Arginine biosynthesis; Alanine, aspartate and glutamate metabolism; Valine, leucine and isoleucine degradation; Tyrosine metabolism; D-Amino acid metabolism; Glyoxylate and dicarboxylate metabolism
